Organism: Desulfosporosinus hippei DSM 8344. Proteins placed by automatic annotation (unreviewed entries).

Member: purine-nucleoside phosphorylase (EC 2.4.2.1). Genes: SAMN05443529_10161 (A0A1G7RF48)
  a purine D-ribonucleoside + phosphate = a purine nucleobase + alpha-D-ribose 1-phosphate [RHEA:19805]
Member: purine-nucleoside phosphorylase (EC 2.4.2.1). Genes: SAMN05443529_109107 (A0A1G7ZGE8)
  a purine 2'-deoxy-D-ribonucleoside + phosphate = a purine nucleobase + 2-deoxy-alpha-D-ribose 1-phosphate [RHEA:36431]

Pathway: purine nucleoside salvage (purine metabolism) in Desulfosporosinus hippei DSM 8344.
